Organism: Porphyromonas levii. Proteins placed by automatic annotation (unreviewed entries).

Sub-pathway: GMP from XMP (L-Gln route)
Step 1 of 1: GMP synthase (glutamine-hydrolyzing) (EC 6.3.5.2). Genes: guaA (E4P47_02160, A0A4Y8WRG0)
  XMP + L-glutamine + ATP + H2O = GMP + L-glutamate + AMP + diphosphate + 2 H(+) [RHEA:11680]

Pathway: GMP biosynthesis (purine metabolism) in Porphyromonas levii.
